MapMan bin: Protein homeostasis > ubiquitin-proteasome system > ubiquitin-fold protein conjugation > Cullin-based ubiquitylation complexes > CUL4-DDB1 E3 ubiquitin ligase complexes > substrate adaptor activities
Species: Solanum tuberosum
Database: MapMan bin assignment (PLAZA 5.0)
Identifier: 19.2.2.8.3.4
Parent bin: Protein homeostasis > ubiquitin-proteasome system > ubiquitin-fold protein conjugation > Cullin-based ubiquitylation complexes > CUL4-DDB1 E3 ubiquitin ligase complexes
Child terms with annotated genes: Protein homeostasis > ubiquitin-proteasome system > ubiquitin-fold protein conjugation > Cullin-based ubiquitylation complexes > CUL4-DDB1 E3 ubiquitin ligase complexes > substrate adaptor activities > substrate adaptor (OZS3) (1); Protein homeostasis > ubiquitin-proteasome system > ubiquitin-fold protein conjugation > Cullin-based ubiquitylation complexes > CUL4-DDB1 E3 ubiquitin ligase complexes > substrate adaptor activities > substrate adaptor (ABD1) (3); Protein homeostasis > ubiquitin-proteasome system > ubiquitin-fold protein conjugation > Cullin-based ubiquitylation complexes > CUL4-DDB1 E3 ubiquitin ligase complexes > substrate adaptor activities > COP1-SPA substrate adaptor subcomplex (4)

Protein homeostasis > ubiquitin-proteasome system > ubiquitin-fold protein conjugation > Cullin-based ubiquitylation complexes > CUL4-DDB1 E3 ubiquitin ligase complexes > substrate adaptor activities > substrate adaptor (OZS3) (1):
- LOC102585575 (WD repeat-containing protein 70)

Protein homeostasis > ubiquitin-proteasome system > ubiquitin-fold protein conjugation > Cullin-based ubiquitylation complexes > CUL4-DDB1 E3 ubiquitin ligase complexes > substrate adaptor activities > substrate adaptor (ABD1) (3):
- LOC102585248 (DDB1- and CUL4-associated factor 8-like)
- LOC102603271 (DDB1- and CUL4-associated factor 8-like)
- PGSC0003DMG400018642

Protein homeostasis > ubiquitin-proteasome system > ubiquitin-fold protein conjugation > Cullin-based ubiquitylation complexes > CUL4-DDB1 E3 ubiquitin ligase complexes > substrate adaptor activities > COP1-SPA substrate adaptor subcomplex (4):
LOC102592355 LOC102593062 LOC102605430 PGSC0003DMG400015319
